Organism: Homo sapiens
Evidence: text mining, prediction, high-throughput screens or automatic expansion of pathway diagrams; not curated as such by hand

Text-mined or predicted regulation:
- BHLHA15 (Class A basic helix-loop-helix protein 15) induces transcription of [this gene product] [IntAct, DoRothEA confidence D; PMID 20038531]
- Transcription factors without a cited paper, each regulates transcription of [this gene product]: CEBPD, CTCFL, ETV4, HMGN3, NEUROD1, PAX6, SIX5, THAP1, ZBTB7A, ZEB1, ZNF384 [ReMap, DoRothEA confidence D]; CTCF, EGR1, FOS, FOXA1, HNF4A, MITF, TFAP2C, ZNF263 [PAZAR, DoRothEA confidence D]; SMARCB1 [ENCODE-proximal]; SREBF1, SREBF2 [JASPAR, ReMap, DoRothEA confidence C]; VDR [PAZAR, ReMap, DoRothEA confidence B]

Target: RAB26
Identifier: Q9ULW5
Protein name: Ras-related protein Rab-26